# Atp5mk
Organism: Mus musculus (translated from human by orthology)
Identifier: Q78IK2
Protein name: ATP synthase F(0) complex subunit k, mitochondrial

Regulation collected from pathway and interaction resources:
- E2f4 (Transcription factor E2F4) regulates transcription of Atp5mk [HTRIdb; PMID 17531812]
- Binding partners, no direction known: Ubqln4 [HPRD, SPIKE; PMID 16713569]